Pathway: Fatty acid degradation - Oryzomicrobium terrae
KEGG pathway otr00071
Organism: Oryzomicrobium terrae (Prokaryotes > Bacteria > Betaproteobacteria > Oryzomicrobium)
Derived from the reference map by orthology, which does not show that the pathway is active here.
Only part of this genome's gene assignments is listed here.
Class: Metabolism > Lipid metabolism

## beta-Oxidation (module M00087, complete in this genome)
Step 1: Palmitoyl-CoA => trans-Hexadec-2-enoyl-CoA. Palmitoyl-CoA + FAD <=> trans-Hexadec-2-enoyl-CoA + FADH2 (R01279, EC 1.3.8.7, 1.3.99.-). Catalysed by acyl-CoA dehydrogenase: acd (OTERR_22130), acd (OTERR_27830); acyl-CoA dehydrogenase: fadE (OTERR_26580).
Step 2: trans-Hexadec-2-enoyl-CoA <=> (S)-3-Hydroxyhexadecanoyl-CoA. (S)-3-Hydroxyhexadecanoyl-CoA <=> trans-Hexadec-2-enoyl-CoA + H2O (R04738, EC 4.2.1.17). Catalysed by enoyl-CoA hydratase: paaF (OTERR_16250); 3-hydroxyacyl-CoA dehydrogenase / enoyl-CoA hydratase / 3-hydroxybutyryl-CoA epimerase: fadB (OTERR_26550).
Step 3: (S)-3-Hydroxyhexadecanoyl-CoA <=> 3-Oxopalmitoyl-CoA. (S)-3-Hydroxyhexadecanoyl-CoA + NAD+ <=> 3-Oxopalmitoyl-CoA + NADH + H+ (R04737, EC 1.1.1.35). Catalysed by 3-hydroxyacyl-CoA dehydrogenase / enoyl-CoA hydratase / 3-hydroxybutyryl-CoA epimerase: fadB; 3-hydroxyacyl-CoA dehydrogenase: fadN (OTERR_26520).
Step 4: 3-Oxopalmitoyl-CoA <=> Tetradecanoyl-CoA + Acetyl-CoA. Tetradecanoyl-CoA + Acetyl-CoA <=> CoA + 3-Oxopalmitoyl-CoA (R03991, EC 2.3.1.16). Catalysed by acetyl-CoA acyltransferase: fadA (OTERR_22140), fadA (OTERR_26510).
Step 5: Tetradecanoyl-CoA => trans-Tetradec-2-enoyl-CoA. Tetradecanoyl-CoA + FAD <=> trans-Tetradec-2-enoyl-CoA + FADH2 (R03990, EC 1.3.8.7, 1.3.99.-). Catalysed by acyl-CoA dehydrogenase: acd; acyl-CoA dehydrogenase: fadE.
Step 6: trans-Tetradec-2-enoyl-CoA <=> (S)-3-Hydroxytetradecanoyl-CoA. (S)-3-Hydroxytetradecanoyl-CoA <=> trans-Tetradec-2-enoyl-CoA + H2O (R04740, EC 4.2.1.17). Catalysed by enoyl-CoA hydratase: paaF; 3-hydroxyacyl-CoA dehydrogenase / enoyl-CoA hydratase / 3-hydroxybutyryl-CoA epimerase: fadB.
Step 7: (S)-3-Hydroxytetradecanoyl-CoA <=> 3-Oxotetradecanoyl-CoA. (S)-3-Hydroxytetradecanoyl-CoA + NAD+ <=> 3-Oxotetradecanoyl-CoA + NADH (R04739, EC 1.1.1.35). Catalysed by 3-hydroxyacyl-CoA dehydrogenase / enoyl-CoA hydratase / 3-hydroxybutyryl-CoA epimerase: fadB; 3-hydroxyacyl-CoA dehydrogenase: fadN.
Step 8: 3-Oxotetradecanoyl-CoA <=> Lauroyl-CoA + Acetyl-CoA. Lauroyl-CoA + Acetyl-CoA <=> CoA + 3-Oxotetradecanoyl-CoA (R03858, EC 2.3.1.16). Catalysed by acetyl-CoA acyltransferase: fadA.
Step 9: Lauroyl-CoA => 2-trans-Dodecenoyl-CoA. Lauroyl-CoA + FAD <=> 2-trans-Dodecenoyl-CoA + FADH2 (R03857, EC 1.3.8.7, 1.3.99.-). Catalysed by acyl-CoA dehydrogenase: acd; acyl-CoA dehydrogenase: fadE.
Step 10: 2-trans-Dodecenoyl-CoA <=> (S)-3-Hydroxydodecanoyl-CoA. (S)-3-Hydroxydodecanoyl-CoA <=> 2-trans-Dodecenoyl-CoA + H2O (R04170, EC 4.2.1.17). Catalysed by enoyl-CoA hydratase: paaF; 3-hydroxyacyl-CoA dehydrogenase / enoyl-CoA hydratase / 3-hydroxybutyryl-CoA epimerase: fadB.
Step 11: (S)-3-Hydroxydodecanoyl-CoA <=> 3-Oxododecanoyl-CoA. (S)-3-Hydroxydodecanoyl-CoA + NAD+ <=> 3-Oxododecanoyl-CoA + NADH + H+ (R04741, EC 1.1.1.35). Catalysed by 3-hydroxyacyl-CoA dehydrogenase / enoyl-CoA hydratase / 3-hydroxybutyryl-CoA epimerase: fadB; 3-hydroxyacyl-CoA dehydrogenase: fadN.
Step 12: 3-Oxododecanoyl-CoA <=> Decanoyl-CoA + Acetyl-CoA. Decanoyl-CoA + Acetyl-CoA <=> CoA + 3-Oxododecanoyl-CoA (R04742, EC 2.3.1.16). Catalysed by acetyl-CoA acyltransferase: fadA.
Step 13: Decanoyl-CoA => trans-Dec-2-enoyl-CoA. Decanoyl-CoA + FAD <=> trans-Dec-2-enoyl-CoA + FADH2 (R04754, EC 1.3.8.7, 1.3.99.-). Catalysed by acyl-CoA dehydrogenase: acd; acyl-CoA dehydrogenase: fadE.
Step 14: trans-Dec-2-enoyl-CoA <=> (S)-Hydroxydecanoyl-CoA. (S)-Hydroxydecanoyl-CoA <=> trans-Dec-2-enoyl-CoA + H2O (R04744, EC 4.2.1.17). Catalysed by enoyl-CoA hydratase: paaF; 3-hydroxyacyl-CoA dehydrogenase / enoyl-CoA hydratase / 3-hydroxybutyryl-CoA epimerase: fadB.
Step 15: (S)-Hydroxydecanoyl-CoA <=> 3-Oxodecanoyl-CoA. (S)-Hydroxydecanoyl-CoA + NAD+ <=> 3-Oxodecanoyl-CoA + NADH + H+ (R04743, EC 1.1.1.35). Catalysed by 3-hydroxyacyl-CoA dehydrogenase: fadN.
Step 16: 3-Oxodecanoyl-CoA <=> Octanoyl-CoA + Acetyl-CoA. Octanoyl-CoA + Acetyl-CoA <=> CoA + 3-Oxodecanoyl-CoA (R03778, EC 2.3.1.16). Catalysed by acetyl-CoA acyltransferase: fadA.
Step 17: Octanoyl-CoA => trans-Oct-2-enoyl-CoA. Octanoyl-CoA + FAD <=> trans-Oct-2-enoyl-CoA + FADH2 (R03777, EC 1.3.8.7, 1.3.99.-). Catalysed by acyl-CoA dehydrogenase: acd; acyl-CoA dehydrogenase: fadE.
Step 18: trans-Oct-2-enoyl-CoA <=> (S)-3-Hydroxyoctanoyl-CoA. (S)-3-Hydroxyoctanoyl-CoA <=> trans-Oct-2-enoyl-CoA + H2O (R04746, EC 4.2.1.17). Catalysed by enoyl-CoA hydratase: paaF; 3-hydroxyacyl-CoA dehydrogenase / enoyl-CoA hydratase / 3-hydroxybutyryl-CoA epimerase: fadB.
Step 19: (S)-3-Hydroxyoctanoyl-CoA <=> 3-Oxooctanoyl-CoA. (S)-3-Hydroxyoctanoyl-CoA + NAD+ <=> 3-Oxooctanoyl-CoA + NADH + H+ (R04745, EC 1.1.1.35). Catalysed by 3-hydroxyacyl-CoA dehydrogenase / enoyl-CoA hydratase / 3-hydroxybutyryl-CoA epimerase: fadB; 3-hydroxyacyl-CoA dehydrogenase: fadN.
Step 20: 3-Oxooctanoyl-CoA <=> Hexanoyl-CoA + Acetyl-CoA. Hexanoyl-CoA + Acetyl-CoA <=> CoA + 3-Oxooctanoyl-CoA (R04747, EC 2.3.1.16). Catalysed by acetyl-CoA acyltransferase: fadA.
Step 21: Hexanoyl-CoA => trans-Hex-2-enoyl-CoA. Hexanoyl-CoA + FAD <=> trans-Hex-2-enoyl-CoA + FADH2 (R04751, EC 1.3.8.1, 1.3.8.7, 1.3.99.-). Catalysed by butyryl-CoA dehydrogenase: OTERR_16260; acyl-CoA dehydrogenase: acd; acyl-CoA dehydrogenase: fadE.
Step 22: trans-Hex-2-enoyl-CoA <=> (S)-Hydroxyhexanoyl-CoA. (S)-Hydroxyhexanoyl-CoA <=> trans-Hex-2-enoyl-CoA + H2O (R04749, EC 4.2.1.17). Catalysed by enoyl-CoA hydratase: paaF; 3-hydroxyacyl-CoA dehydrogenase / enoyl-CoA hydratase / 3-hydroxybutyryl-CoA epimerase: fadB.
Step 23: (S)-Hydroxyhexanoyl-CoA <=> 3-Oxohexanoyl-CoA. (S)-Hydroxyhexanoyl-CoA + NAD+ <=> 3-Oxohexanoyl-CoA + NADH + H+ (R04748, EC 1.1.1.35). Catalysed by 3-hydroxyacyl-CoA dehydrogenase / enoyl-CoA hydratase / 3-hydroxybutyryl-CoA epimerase: fadB; 3-hydroxyacyl-CoA dehydrogenase: fadN.
Step 24: 3-Oxohexanoyl-CoA <=> Butanoyl-CoA + Acetyl-CoA. Acetyl-CoA + Butanoyl-CoA <=> CoA + 3-Oxohexanoyl-CoA (R01177, EC 2.3.1.16, 2.3.1.9). Catalysed by acetyl-CoA C-acetyltransferase: atoB (OTERR_01840), atoB (OTERR_20790), fadA (OTERR_26570); acetyl-CoA acyltransferase: fadA.
Step 25: Butanoyl-CoA => Crotonoyl-CoA. Butanoyl-CoA + FAD <=> FADH2 + Crotonoyl-CoA (R01175, EC 1.3.8.1, 1.3.8.7, 1.3.99.-). Catalysed by butyryl-CoA dehydrogenase: OTERR_16260; acyl-CoA dehydrogenase: acd; acyl-CoA dehydrogenase: fadE.
Step 26: Crotonoyl-CoA <=> (S)-3-Hydroxybutanoyl-CoA. (S)-3-Hydroxybutanoyl-CoA <=> Crotonoyl-CoA + H2O (R03026, EC 4.2.1.17). Catalysed by enoyl-CoA hydratase: paaF; 3-hydroxyacyl-CoA dehydrogenase / enoyl-CoA hydratase / 3-hydroxybutyryl-CoA epimerase: fadB.
Step 27: (S)-3-Hydroxybutanoyl-CoA <=> Acetoacetyl-CoA. (S)-3-Hydroxybutanoyl-CoA + NAD+ <=> Acetoacetyl-CoA + NADH + H+ (R01975, EC 1.1.1.35). Catalysed by 3-hydroxyacyl-CoA dehydrogenase / enoyl-CoA hydratase / 3-hydroxybutyryl-CoA epimerase: fadB; 3-hydroxyacyl-CoA dehydrogenase: fadN.
Step 28: Acetoacetyl-CoA <=> Acetyl-CoA. 2 Acetyl-CoA <=> CoA + Acetoacetyl-CoA (R00238, EC 2.3.1.16, 2.3.1.9). Catalysed by acetyl-CoA C-acetyltransferase: atoB, fadA; acetyl-CoA acyltransferase: fadA.

## Further reactions
  Hexadecanoic acid <=> Palmitoyl-CoA. ATP + Hexadecanoic acid + CoA <=> AMP + Palmitoyl-CoA + Diphosphate (R01280, EC 6.2.1.3). Catalysed by long-chain-fatty-acid---CoA ligase: fadD (OTERR_10170), fadD (OTERR_27760).
  (S)-3-Hydroxybutanoyl-CoA <=> (R)-3-Hydroxybutanoyl-CoA (R03276, EC 5.1.2.3). Catalysed by 3-hydroxyacyl-CoA dehydrogenase / enoyl-CoA hydratase / 3-hydroxybutyryl-CoA epimerase: fadB.
  Acyl-carrier protein + Long-chain fatty acid <=> Long-chain acyl-[acyl-carrier protein]. ATP + Long-chain fatty acid + Acyl-carrier protein <=> AMP + Diphosphate + Long-chain acyl-[acyl-carrier protein] (R01406, EC 6.2.1.20). Catalysed by acyl-[acyl-carrier-protein]-phospholipid O-acyltransferase / long-chain-fatty-acid--[acyl-carrier-protein] ligase: aas (OTERR_05980).
  Glutaryl-CoA => Crotonoyl-CoA. Glutaryl-CoA + FAD <=> FADH2 + Crotonoyl-CoA + CO2 (R02487, EC 1.3.8.6). Catalysed by glutaryl-CoA dehydrogenase: gcdH (OTERR_26740).
  Aldehyde <=> Fatty acid. Aldehyde + NAD+ + H2O <=> Fatty acid + NADH + H+ (R00631, EC 1.2.1.3). Catalysed by aldehyde dehydrogenase (NAD+): OTERR_00490, betB (OTERR_07080).

## Modules complete in this genome
  beta-Oxidation, acyl-CoA synthesis (M00086)
  beta-Oxidation (M00087)
